A KEGG organism pathway
Organism: Stutzerimonas kunmingensis (Prokaryotes > Bacteria > other Gammaproteobacteria > Stutzerimonas)
Genes are placed on KEGG's reference pathway by orthology. The organism may not use every step.

[Genes]
  htpG (LW136_10605): molecular chaperone HtpG [K04079]
  LW136_12515: Hsp20/alpha crystallin family protein [K13993]

Name of this pathway: Protein processing in endoplasmic reticulum - Stutzerimonas kunmingensis
KEGG pathway pkg04141
Class: Genetic Information Processing > Folding, sorting and degradation
